Nitrate reduction (assimilation) in Pseudorhodoferax soli

Class: Nitrogen metabolism. Proteins placed by automatic annotation (unreviewed entries).

Other members. Genes: DES41_101450 (A0A368YAI2)
